A KEGG organism pathway
Organism: Zoogloeaceae bacteirum Par-f-2 (Prokaryotes > Bacteria > Betaproteobacteria > unclassified Zoogloeaceae)
The steps and any description are KEGG's general ones. This genome's genes are matched to them by orthology.

Interactions and regulation (reference wiring, genes placed by orthology):
* Key: -> activation, -| inhibition, => induced expression, =| repressed expression, --- binding, -+- dissociation, ..> indirect effect, -/- lost interaction, ... state change.
* ptsP -> C3497_14295 [ptsH] (phosphorylation)
* C3497_14295 [ptsH] -> C3497_14290 [manXa] (phosphorylation)
* C3497_14290 [manXa] is linked to D-Mannose 6-phosphate (relation type not given)
* D-Mannose is linked to C3497_14290 [manXa] (relation type not given)
* Nitrogen is linked to ptsN (relation type not given)

Genes:
* ptsP (C3497_14300): phosphoenolpyruvate--protein phosphotransferase [K08483; EC 2.7.3.9]
* C3497_14295: HPr family phosphocarrier protein [K02784]
* C3497_14290: PTS fructose transporter subunit IIA [K02793; EC 2.7.1.191]
* ptsN (C3497_13665): PTS IIA-like nitrogen-regulatory protein PtsN [K02806; EC 2.7.1.-]

The pathway described above: Phosphotransferase system (PTS) - Zoogloeaceae bacteirum Par-f-2
KEGG pathway zpa02060
Class: Environmental Information Processing > Membrane transport

The phosphoenolpyruvate (PEP)-dependent phosphotransferase system (PTS) is a major mechanism used by bacteria for uptake of carbohydrates, particularly hexoses, hexitols, and disaccharides, where the source of energy is from PEP. The PTS consists of two general components, enzyme I (EI) and histidine phosphocarrier protein (HPr), and of membrane-bound sugar specific permeases (enzymes II). Each enzyme II (EII) complex consists of one or two hydrophobic integral membrane domains (domains C and D) and two hydrophilic domains (domains A and B). EII complexes may exist as distinct proteins or as a single multidomain protein. The PTS catalyzes the uptake of carbohydrates and their conversion into their respective phosphoesters during transport. There are four successive phosphoryl transfers in the PTS. Initial autophosphorylation of EI, using PEP as a substrate, is followed by transfer of the phosphoryl group from EI to HPr. EIIA catalyzes the self-phosphoryl transfer from HPr after which the phosphoryl group is transferred to histidine or cysteine residues of EIIB. The sugar is transported through the membrane-bound EIIC and is phosphorylated by the appropriate sugar-specific EIIB.
